Ubiquinone biosynthesis in Aquisalinus flavus

Class: Cofactor biosynthesis. Proteins placed by automatic annotation (unreviewed entries).

Member: 4-hydroxybenzoate polyprenyltransferase (EC 2.5.1.39). Genes: ubiA (GCM10011342_05580, A0A8J2Y5M1)
  all-trans-octaprenyl diphosphate + 4-hydroxybenzoate = 4-hydroxy-3-(all-trans-octaprenyl)benzoate + diphosphate [RHEA:27782]
Member: 2-methoxy-6-polyprenyl-1,4-benzoquinol methylase (EC 2.1.1.201); demethylmenaquinone methyltransferase (EC 2.1.1.163). Genes: ubiE (GCM10011342_27020, A0A8J2V3J8)
  a 2-methoxy-6-(all-trans-polyprenyl)benzene-1,4-diol + S-adenosyl-L-methionine = a 5-methoxy-2-methyl-3-(all-trans-polyprenyl)benzene-1,4-diol + S-adenosyl-L-homocysteine + H(+) [RHEA:28286]
  a 2-demethylmenaquinol + S-adenosyl-L-methionine = a menaquinol + S-adenosyl-L-homocysteine + H(+) [RHEA:42640]
Member: 3-demethylubiquinol 3-O-methyltransferase (EC 2.1.1.64); 2-polyprenyl-6-hydroxyphenol methylase (EC 2.1.1.222). Genes: ubiG (GCM10011342_11730, A0A8J2Y622)
  a 3-demethylubiquinol + S-adenosyl-L-methionine = a ubiquinol + S-adenosyl-L-homocysteine + H(+) [RHEA:44380]
  a 3-(all-trans-polyprenyl)benzene-1,2-diol + S-adenosyl-L-methionine = a 2-methoxy-6-(all-trans-polyprenyl)phenol + S-adenosyl-L-homocysteine + H(+) [RHEA:31411]
Member: 3-demethoxyubiquinol 3-hydroxylase (EC 1.14.99.60). Genes: coq7 (GCM10011342_04190, A0A8J2V6Y8)
  a 5-methoxy-2-methyl-3-(all-trans-polyprenyl)benzene-1,4-diol + AH2 + O2 = a 3-demethylubiquinol + A + H2O [RHEA:50908]
Other members. Genes: GCM10011342_23400 (A0A8J2V5M8), GCM10011342_27030 (A0A8J2Y6Z8)
